# Tyrosine metabolism - Citrobacter freundii CFNIH1
KEGG pathway cfd00350
Organism: Citrobacter freundii CFNIH1 (Prokaryotes > Bacteria > Enterobacteria > Citrobacter)
Genes are placed on KEGG's reference pathway by orthology. The organism may not use every step.
Class: Metabolism > Amino acid metabolism

[Reactions]
- L-Tyrosine <=> 3-(4-Hydroxyphenyl)pyruvate. L-Tyrosine + 2-Oxoglutarate <=> 3-(4-Hydroxyphenyl)pyruvate + L-Glutamate (R00734, EC 2.6.1.1, 2.6.1.57, 2.6.1.9). Catalysed by aspartate aminotransferase: CFNIH1_14665; histidinol-phosphate aminotransferase: CFNIH1_21355; aromatic-amino-acid transaminase: CFNIH1_07935.
- 4-Maleylacetoacetate <=> 4-Fumarylacetoacetate (R03181, EC 5.2.1.2). Catalysed by maleylacetoacetate isomerase: CFNIH1_21970.
- L-Tyrosine <=> Phenol. L-Tyrosine + H2O <=> Phenol + Pyruvate + Ammonia (R00728, EC 4.1.99.2). Catalysed by tyrosine phenol-lyase: CFNIH1_09255.
- 2,5-Dihydroxybenzoate => Maleylpyruvate. 2,5-Dihydroxybenzoate + Oxygen <=> Maleylpyruvate (R02656, EC 1.13.11.4). Catalysed by gentisate 1,2-dioxygenase: CFNIH1_21980.
- 3-Fumarylpyruvate => Pyruvate + Fumarate. 3-Fumarylpyruvate + H2O <=> Fumarate + Pyruvate (R01085, EC 3.7.1.20). Catalysed by fumarylpyruvate hydrolase: CFNIH1_21975.
- Succinate semialdehyde => Succinate. Succinate semialdehyde + NAD+ + H2O <=> Succinate + NADH + H+ (R00713, EC 1.2.1.16). Catalysed by succinate-semialdehyde dehydrogenase / glutarate-semialdehyde dehydrogenase: gabD (CFNIH1_00305), CFNIH1_25950.
- Succinate semialdehyde => Succinate. Succinate semialdehyde + NADP+ + H2O <=> Succinate + NADPH + H+ (R00714, EC 1.2.1.16, 1.2.1.79). Catalysed by succinate-semialdehyde dehydrogenase / glutarate-semialdehyde dehydrogenase: gabD, CFNIH1_25950.
- (R)-3-(4-Hydroxyphenyl)lactate <=> 3-(4-Hydroxyphenyl)pyruvate. (R)-3-(4-Hydroxyphenyl)lactate + NAD+ <=> 3-(4-Hydroxyphenyl)pyruvate + NADH + H+ (R03337, EC 1.1.1.237). Catalysed by hydroxycarboxylate dehydrogenase B: CFNIH1_14120.
- (R)-3-(4-Hydroxyphenyl)lactate <=> 3-(4-Hydroxyphenyl)pyruvate. (R)-3-(4-Hydroxyphenyl)lactate + NADP+ <=> 3-(4-Hydroxyphenyl)pyruvate + NADPH + H+ (R03339, EC 1.1.1.237). Catalysed by hydroxycarboxylate dehydrogenase B: CFNIH1_14120.
- 3,4-Dihydroxyphenylethyleneglycol <=> 3,4-Dihydroxymandelaldehyde. 3,4-Dihydroxyphenylethyleneglycol + NAD+ <=> 3,4-Dihydroxymandelaldehyde + NADH + H+ (R04880, EC 1.1.1.1). Catalysed by S-(hydroxymethyl)glutathione dehydrogenase / alcohol dehydrogenase: CFNIH1_18300; acetaldehyde dehydrogenase / alcohol dehydrogenase: CFNIH1_19375; alcohol dehydrogenase: CFNIH1_05570, CFNIH1_07070.

[Compounds on the reference map, across all species]
Pyruvate; Succinate; L-Tyrosine; Fumarate; Phenol; Acetoacetate; Succinate semialdehyde; 3,4-Dihydroxy-L-phenylalanine; Tyramine; Hydroquinone; Homogentisate; L-Noradrenaline; 2,5-Dihydroxybenzoate; 4-Hydroxyphenylacetate; L-Adrenaline; 4-Coumarate; Dopaquinone; 4-Maleylacetoacetate; 3,5-Diiodo-L-tyrosine; 4-Fumarylacetoacetate; 3,4-Dihydroxyphenylacetate; 3-(4-Hydroxyphenyl)pyruvate; Maleic acid; L-Dopachrome; Thyroxine; Rosmarinate; Maleylpyruvate; N-Methyltyramine; Triiodothyronine; 3-Fumarylpyruvate; 3-Iodo-L-tyrosine; 2-Oxohept-3-enedioate; 4-Chlorophenylacetate; Dopamine; 4-Hydroxyphenylacetaldehyde; (R)-3-(4-Hydroxyphenyl)lactate; 3,4-Dihydroxyphenylacetaldehyde; 3-(3,4-Dihydroxyphenyl)pyruvate; 5-Carboxy-2-oxohept-3-enedioate; 5,6-Dihydroxyindole-2-carboxylate; 5-Carboxymethyl-2-hydroxymuconate; 3-Amino-3-(4-hydroxyphenyl)propanoate; 2-Hydroxy-5-carboxymethylmuconate semialdehyde; 4-(L-Alanin-3-yl)-2-hydroxy-cis,cis-muconate 6-semialdehyde; 5-(L-Alanin-3-yl)-2-hydroxy-cis,cis-muconate 6-semialdehyde; 4-Hydroxyphenylacetyl-CoA; 2-Hydroxy-3-(4-hydroxyphenyl)propenoate; 3,4-Dihydroxyphenylethyleneglycol; 3,4-Dihydroxymandelaldehyde; 5,6-Dihydroxyindole; Indole-5,6-quinone; 3,4-Dihydroxymandelate; 3-Methoxy-4-hydroxyphenylacetaldehyde; Homovanillate; 3-Methoxy-4-hydroxyphenylglycolaldehyde; 3-Methoxy-4-hydroxymandelate; Gentisate aldehyde; 3-Methoxytyramine; L-Metanephrine; L-Normetanephrine; 3-Hydroxyphenylacetate; 3-Methoxy-4-hydroxyphenylethyleneglycol; 4-Hydroxyphenylacetylglutamic acid; p-Hydroxyphenylacetylglycine; 2-Hydroxyhepta-2,4-dienedioate; 2-Carboxy-2,3-dihydro-5,6-dihydroxyindole; 4-Hydroxyphenylethanol; Salidroside; Stizolobate; Stizolobinate; Hordenine; 2,4-Dihydroxyhept-2-enedioate; 3,4-Dihydroxyphenylpropanoate; Cysteinyldopa; Phaeomelanin; Eumelanin; 5,6-Indolequinone-2-carboxylic acid; (R)-3-(3,4-Dihydroxyphenyl)lactate

[Related pathways]
- Citrate cycle (TCA cycle); Phenylalanine metabolism; Phenylalanine, tyrosine and tryptophan biosynthesis; Pyruvate metabolism; Dioxin degradation; Butanoate metabolism
